Lipopolysaccharide biosynthesis in Hydrogenobacter hydrogenophilus

Class: Bacterial outer membrane biogenesis. Proteins placed by automatic annotation (unreviewed entries).

Member: 3-deoxy-8-phosphooctulonate synthase (EC 2.5.1.55). Genes: kdsA (SAMN06265353_0673, A0A285NUV5)
  D-arabinose 5-phosphate + phosphoenolpyruvate + H2O = 3-deoxy-alpha-D-manno-2-octulosonate-8-phosphate + phosphate [RHEA:14053]
